RNA processing > RNA surveillance > exosome complex > EXO9 core complex > component RRP4
Triticum dicoccoides, MapMan bin assignment (PLAZA 5.0)

Identifier: 16.4.1.1.7
Parent bin: RNA processing > RNA surveillance > exosome complex > EXO9 core complex

Genes assigned to this bin (3):
- TRIDC7BG013810
- TRIDC7AG023310
- TRIDC6BG024570
